MapMan bin: External stimuli response > toxic compounds > arsenic > vacuolar sequestration > glutathione S-conjugate transporter
Species: Dioscorea dumetorum
Database: MapMan bin assignment (PLAZA 5.0)
Identifier: 26.7.2.4.1
Parent bin: External stimuli response > toxic compounds > arsenic > vacuolar sequestration

Genes assigned to this bin (2):
- DDU272G0365
- DDU693G0310
